Gut microbiome atlas model msp_0111: Histidine metabolism
Organism: Faecalimonas umbilicata (metagenomic species pangenome msp_0111)
12 reactions.
The model file names no subsystems; reactions are grouped by the subsystem or pathway that their identifiers have in BiGG, VMH, KEGG or MetaCyc, so a group may be only a fragment of its pathway.

1. 1-(5-Phospho-D-ribosyl)-ATP:pyrophosphate phosphoribosyl-transferase (rxn00789), EC 2.4.2.17
   ATP + PRPP → PPi + Phosphoribosyl-ATP  (cytosol)

2. Phosphoribosyl-ATP pyrophosphohydrolase (rxn02834), EC 3.6.1.31
   H2O + Phosphoribosyl-ATP → PPi + Phosphoribosyl-AMP  (cytosol)

3. 1-(5-phospho-D-ribosyl)-AMP 1,6-hydrolase (rxn02835), EC 3.5.4.19
   H2O + Phosphoribosyl-AMP ⇌ phosphoribosylformiminoaicar-phosphate  (cytosol)

4. N-(5'-Phospho-D-ribosylformimino)-5-amino-1- (rxn03175), EC 5.3.1.16
   phosphoribosylformiminoaicar-phosphate ⇌ phosphoribulosylformimino-AICAR-phosphate  (cytosol)

5. Imidazole-glycerol-3-phosphate synthase (rxn03135), EC 2.4.2.-, 4.1.3.-, 4.3.2.10
   L-Glutamine + phosphoribulosylformimino-AICAR-phosphate → L-Glutamate + H+ + D-erythro-imidazol-glycerol-phosphate + AICAR  (cytosol)

6. 5-Amino-2-oxopentanoate:2-oxoglutarate aminotransferase (rxn02320), EC 2.6.1.9
   2-Oxoglutarate + L-histidinol-phosphate ⇌ L-Glutamate + imidazole acetol-phosphate  (cytosol)

7. L-Histidine:beta-alanine ligase (AMP-forming) (rxn00864), EC 6.3.2.11
   ATP + beta-Alanine + L-Histidine → PPi + AMP + Carnosine  (cytosol)

8. L-Histidine ammonia-lyase (rxn00867), EC 4.3.1.3
   L-Histidine ⇌ NH3 + Urocanate  (cytosol)

9. 4-imidazolone-5-propanoate amidohydrolase (rxn01642), EC 3.5.2.7
   H2O + 4-Imidazolone-5-propanoate → N-Formimino-L-glutamate  (cytosol)

10. L-Histidinol-phosphate phosphohydrolase (rxn02160), EC 3.1.3.15
   H2O + L-histidinol-phosphate → Phosphate + H+ + L-Histidinol  (cytosol)

11. N(pai)-Methyl-L-histidine:beta-alanine ligase (AMP-forming) (rxn02352), EC 3.4.13.20, 6.3.2.11
   ATP + beta-Alanine + 1-Methylhistidine → PPi + AMP + Anserine  (cytosol)

12. Imidazole acetaldehyde:NAD+ oxidoreductase (rxn02853), EC 1.2.1.3
   H2O + NAD + Imidazole acetaldehyde → NADH + 2 H+ + 4-Imidazoleacetate  (cytosol)